Organism: Panicum hallii
Source: MapMan bin assignment (PLAZA 5.0)

Genes assigned to this bin (1):
- Pahal.9G642700

MapMan bin: DNA damage response > nucleotide excision repair (NER) > XPF-ERCC1 DNA repair endonuclease complex > endonuclease component XPF
Identifier: 14.6.4.1
Parent bin: DNA damage response > nucleotide excision repair (NER) > XPF-ERCC1 DNA repair endonuclease complex
